RNA biosynthesis > transcriptional regulation > transcriptional repression > transcriptional repressor (TIE/SPL)
Oropetium thomaeum, MapMan bin assignment (PLAZA 5.0)

Identifier: 15.5.51.4
Parent bin: RNA biosynthesis > transcriptional regulation > transcriptional repression

Genes assigned to this bin (6):
Ot_Chr3_g11616, Ot_Chr3_g17790, Ot_Chr3_g17904, Ot_Chr5_g03461, Ot_Chr5_gn36237, Ot_Chr6_g26288
